Riboflavin biosynthesis in Pseudonocardia asaccharolytica DSM 44247 = NBRC 16224

Class: Cofactor biosynthesis. Proteins placed by automatic annotation (unreviewed entries).

Sub-pathway: 2-hydroxy-3-oxobutyl phosphate from D-ribulose 5-phosphate
Step 1 of 1: 3,4-dihydroxy-2-butanone-4-phosphate synthase (EC 4.1.99.12); GTP cyclohydrolase II (EC 3.5.4.25). Genes: ribA (PA7_04640, A0A511CVY5), ribA (PA7_40490, A0A511D5Z4)
  D-ribulose 5-phosphate = (2S)-2-hydroxy-3-oxobutyl phosphate + formate + H(+) [RHEA:18457]
  GTP + 4 H2O = 2,5-diamino-6-hydroxy-4-(5-phosphoribosylamino)-pyrimidine + formate + 2 phosphate + 3 H(+) [RHEA:23704]

Sub-pathway: 5-amino-6-(D-ribitylamino)uracil from GTP
Step 1 of 4: GTP cyclohydrolase II (EC 3.5.4.25). Genes: ribA (PA7_30480, A0A511D354)
  GTP + 4 H2O = 2,5-diamino-6-hydroxy-4-(5-phosphoribosylamino)-pyrimidine + formate + 2 phosphate + 3 H(+) [RHEA:23704]
Step 2 of 4: diaminohydroxyphosphoribosylaminopyrimidine deaminase (EC 3.5.4.26); 5-amino-6-(5-phosphoribosylamino)uracil reductase (EC 1.1.1.193). Genes: ribD (PA7_04620, A0A511CVM6)
  2,5-diamino-6-hydroxy-4-(5-phosphoribosylamino)-pyrimidine + H2O + H(+) = 5-amino-6-(5-phospho-D-ribosylamino)uracil + NH4(+) [RHEA:21868]
  5-amino-6-(5-phospho-D-ribitylamino)uracil + NADP(+) = 5-amino-6-(5-phospho-D-ribosylamino)uracil + NADPH + H(+) [RHEA:17845]

Sub-pathway: riboflavin from 2-hydroxy-3-oxobutyl phosphate and 5-amino-6-(D-ribitylamino)uracil
Step 1 of 2: 6,7-dimethyl-8-ribityllumazine synthase (EC 2.5.1.78). Genes: ribH (PA7_04650, A0A511D170)
  (2S)-2-hydroxy-3-oxobutyl phosphate + 5-amino-6-(D-ribitylamino)uracil = 6,7-dimethyl-8-(1-D-ribityl)lumazine + phosphate + 2 H2O + H(+) [RHEA:26152]
